Pathway: Peroxisome - Hymenobacter oligotrophus
KEGG pathway hyh04146
Organism: Hymenobacter oligotrophus (Prokaryotes > Bacteria > Bacteroidota > Hymenobacter)
Derived from the reference map by orthology, which does not show that the pathway is active here.
Class: Cellular Processes > Transport and catabolism

Peroxisomes are essential organelles that play a key role in redox signalling and lipid homeostasis. They contribute to many crucial metabolic processes such as fatty acid oxidation, biosynthesis of ether lipids and free radical detoxification. The biogenesis of peroxisomes starts with the early peroxins PEX3, PEX16 and PEX19 and proceeds via several steps. The import of membrane proteins into peroxisomes needs PEX19 for recognition, targeting and insertion via docking at PEX3. Matrix proteins in the cytosol are recognized by peroxisomal targeting signals (PTS) and transported to the docking complex at the peroxisomal membrane. Peroxisomes' deficiencies lead to severe and often fatal inherited peroxisomal disorders (PD). PDs are usually classified in two groups. The first group is disorders of peroxisome biogenesis which include Zellweger syndrome, and the second group is single peroxisomal enzyme deficiencies.

Genes:
- D3Y59_03060: long-chain fatty acid--CoA ligase [K01897; EC 6.2.1.3]
- D3Y59_15390: long-chain fatty acid--CoA ligase [K01897; EC 6.2.1.3]
- D3Y59_06355: NADP-dependent isocitrate dehydrogenase [K00031; EC 1.1.1.42]
- D3Y59_09885: NADP-dependent isocitrate dehydrogenase [K00031; EC 1.1.1.42]
- D3Y59_05075: hydroxymethylglutaryl-CoA lyase [K01640; EC 4.1.3.4]
- D3Y59_04250: catalase [K03781; EC 1.11.1.6]
- D3Y59_12530: catalase [K03781; EC 1.11.1.6]
- D3Y59_02505: superoxide dismutase [K04564; EC 1.15.1.1]
- D3Y59_10305: superoxide dismutase [K04564; EC 1.15.1.1]
